Tricarboxylic acid cycle in Microlunatus phosphovorus NM-1

Class: Carbohydrate metabolism. Proteins placed by automatic annotation (unreviewed entries).

Sub-pathway: (S)-malate from fumarate
Step 1 of 1: fumarate hydratase (EC 4.2.1.2). Genes: fumC (MLP_43720, F5XSX8)
  (S)-malate = fumarate + H2O [RHEA:12460]

Sub-pathway: isocitrate from oxaloacetate
Step 1 of 2: citrate synthase (unknown stereospecificity) (EC 2.3.3.16); citrate (Si)-synthase (EC 2.3.3.1). Genes: prpC (MLP_20350, F5XDM6), gltA (MLP_11950, F5XNU5)
  oxaloacetate + acetyl-CoA + H2O = citrate + CoA + H(+) [RHEA:16845]
Step 2 of 2: aconitate hydratase (EC 4.2.1.3). Genes: acnA (MLP_22650, F5XER3)
  citrate = D-threo-isocitrate [RHEA:10336]

Sub-pathway: succinyl-CoA from 2-oxoglutarate (dehydrogenase route)
Step 1 of 1: dihydrolipoyllysine-residue succinyltransferase (EC 2.3.1.61); oxoglutarate dehydrogenase (succinyl-transferring) (EC 1.2.4.2). Genes: MLP_30780 (F5XKM0)
  N(6)-[(R)-dihydrolipoyl]-L-lysyl-[protein] + succinyl-CoA = N(6)-[(R)-S(8)-succinyldihydrolipoyl]-L-lysyl-[protein] + CoA [RHEA:15213]
  N(6)-[(R)-lipoyl]-L-lysyl-[protein] + 2-oxoglutarate + H(+) = N(6)-[(R)-S(8)-succinyldihydrolipoyl]-L-lysyl-[protein] + CO2 [RHEA:12188]

Sub-pathway: succinate from succinyl-CoA (ligase route)
Step 1 of 1: succinate--CoA ligase (ADP-forming) (EC 6.2.1.5); succinate--CoA ligase (GDP-forming) (EC 6.2.1.4). Genes: sucC (MLP_12510, F5XPF7), sucD (MLP_12520, F5XPF8)
  succinate + ATP + CoA = succinyl-CoA + ADP + phosphate [RHEA:17661]
  GTP + succinate + CoA = succinyl-CoA + GDP + phosphate [RHEA:22120]

Not placed at a step:
Other members. Genes: MLP_52180 (F5XIJ4), MLP_29200 (F5XJN4)
